A KEGG organism pathway
Organism: Alcanivorax sp. ALC70 (Prokaryotes > Bacteria > other Gammaproteobacteria > Alcanivorax)
Genes are placed on KEGG's reference pathway by orthology. The organism may not use every step.

[Reactions]
- trans-Cinnamate => cis-3-(3-Carboxyethenyl)-3,5-cyclohexadiene-1,2-diol. trans-Cinnamate + Oxygen + NADH + H+ <=> cis-3-(3-Carboxyethenyl)-3,5-cyclohexadiene-1,2-diol + NAD+ (R06783, EC 1.14.12.19). Catalysed by 3-phenylpropionate/trans-cinnamate dioxygenase ferredoxin reductase component: thcD (ASALC70_01308).
- Phenylacetic acid => Phenylacetyl-CoA. ATP + Phenylacetic acid + CoA <=> AMP + Diphosphate + Phenylacetyl-CoA (R02539, EC 6.2.1.30). Catalysed by phenylacetate-CoA ligase: paaK (ASALC70_03066).
- Phenylacetyl-CoA => 2-(1,2-Epoxy-1,2-dihydrophenyl)acetyl-CoA. Phenylacetyl-CoA + Oxygen + NADPH + H+ <=> 2-(1,2-Epoxy-1,2-dihydrophenyl)acetyl-CoA + H2O + NADP+ (R09838, EC 1.14.13.149). Catalysed by ring-1,2-phenylacetyl-CoA epoxidase subunit PaaA: paaA (ASALC70_02991); ring-1,2-phenylacetyl-CoA epoxidase subunit PaaB: paaB (ASALC70_02992); ring-1,2-phenylacetyl-CoA epoxidase subunit PaaC: paaC (ASALC70_02993); ring-1,2-phenylacetyl-CoA epoxidase subunit PaaD: paaD (ASALC70_02994); ring-1,2-phenylacetyl-CoA epoxidase subunit PaaE: paaE (ASALC70_02995).
- 2-(1,2-Epoxy-1,2-dihydrophenyl)acetyl-CoA <=> 2-Oxepin-2(3H)-ylideneacetyl-CoA (R09837, EC 5.3.3.18). Catalysed by 2-(1,2-epoxy-1,2-dihydrophenyl)acetyl-CoA isomerase: paaG_2 (ASALC70_03063).
- 3-Oxo-5,6-dehydrosuberyl-CoA => 5-Carboxy-2-pentenoyl-CoA. 3-Oxo-5,6-dehydrosuberyl-CoA + CoA <=> 5-Carboxy-2-pentenoyl-CoA + Acetyl-CoA (R09839, EC 2.3.1.223). Catalysed by 2-(1,2-epoxy-1,2-dihydrophenyl)acetyl-CoA isomerase: paaG_2.
- Phenylpropanoate => cis-3-(Carboxy-ethyl)-3,5-cyclo-hexadiene-1,2-diol. Phenylpropanoate + Oxygen + NADH + H+ <=> cis-3-(Carboxy-ethyl)-3,5-cyclo-hexadiene-1,2-diol + NAD+ (R06782, EC 1.14.12.19). Catalysed by 3-phenylpropionate/trans-cinnamate dioxygenase ferredoxin reductase component: thcD.
- Phenylpyruvate <=> L-Phenylalanine. L-Phenylalanine + 2-Oxoglutarate <=> Phenylpyruvate + L-Glutamate (R00694, EC 2.6.1.1, 2.6.1.9). Catalysed by aspartate aminotransferase: ASALC70_00656, ASALC70_02503; histidinol-phosphate aminotransferase: hisC_1 (ASALC70_01204), hisC_3 (ASALC70_04152).
- D-Phenylalanine <=> Phenylpyruvate. D-Phenylalanine + 2-Oxoglutarate <=> Phenylpyruvate + D-Glutamate (R01582, EC 2.6.1.21). Catalysed by D-alanine transaminase: dat (ASALC70_03354).
- 2-Phenylacetamide => Phenylacetic acid. 2-Phenylacetamide + H2O <=> Phenylacetic acid + Ammonia (R02540, EC 3.5.1.4). Catalysed by amidase: gatA_2 (ASALC70_01611), aam_2 (ASALC70_01998), gatA_4 (ASALC70_02335), amiC_3 (ASALC70_02514), nylA (ASALC70_02721).
- L-Phenylalanine => 2-Phenylacetamide. L-Phenylalanine + Oxygen <=> 2-Phenylacetamide + CO2 (R00698, EC 1.11.1.21). Catalysed by catalase-peroxidase: katG (ASALC70_02037).

[Compounds on the reference map, across all species]
Pyruvate; Acetyl-CoA; Succinate; L-Phenylalanine; L-Tyrosine; Acetaldehyde; Succinyl-CoA; Fumarate; Phenylpyruvate; trans-Cinnamate; Benzoyl-CoA; Phenylacetyl-CoA; 2-Hydroxy-2,4-pentadienoate; Phenylacetaldehyde; 4-Hydroxyphenylacetate; 3-(2-Hydroxyphenyl)propanoate; trans-2-Hydroxycinnamate; alpha-Oxo-benzeneacetic acid; 3-Oxoadipyl-CoA; D-Phenylalanine; 2-Phenylacetamide; 2-Hydroxy-3-phenylpropenoate; N-Acetyl-L-phenylalanine; 4-Hydroxy-2-oxopentanoate; 3-(2,3-Dihydroxyphenyl)propanoate; Phenylacetylglutamine; 2-Hydroxy-6-oxonona-2,4-diene-1,9-dioate; Phenethylamine; 3-Hydroxyphenylacetate; Phenylacetylglycine; Phenyllactate; Phenylpropanoate; 2-Hydroxyphenylacetate; Phenylethyl alcohol; 2,6-Dihydroxyphenylacetate; Phenylacetic acid; 3-(3-Hydroxyphenyl)propanoic acid; cis-3-(Carboxy-ethyl)-3,5-cyclo-hexadiene-1,2-diol; trans-3-Hydroxycinnamate; cis-3-(3-Carboxyethenyl)-3,5-cyclohexadiene-1,2-diol; trans-2,3-Dihydroxycinnamate; 2-Hydroxy-6-ketononatrienedioate; 5-Carboxy-2-pentenoyl-CoA; (3S)-3-Hydroxyadipyl-CoA; Phenylglyoxylyl-CoA; 3-Oxo-5,6-dehydrosuberyl-CoA; 3-Oxo-5,6-dehydrosuberyl-CoA semialdehyde; 2-Oxepin-2(3H)-ylideneacetyl-CoA; 2-(1,2-Epoxy-1,2-dihydrophenyl)acetyl-CoA; Polyporic acid

This pathway is Phenylalanine metabolism - Alcanivorax sp. ALC70.
KEGG pathway alca00360
Class: Metabolism > Amino acid metabolism

[Related pathways]
- Glycolysis / Gluconeogenesis; Citrate cycle (TCA cycle); Tyrosine metabolism; Benzoate degradation; Phenylalanine, tyrosine and tryptophan biosynthesis; Styrene degradation
